A KEGG organism pathway
Organism: Novacetimonas hansenii (Prokaryotes > Bacteria > Alphaproteobacteria > Novacetimonas)
Genes are placed on KEGG's reference pathway by orthology. The organism may not use every step.

## Reactions
- Acetyl phosphate <=> Acetate. ATP + Acetate <=> ADP + Acetyl phosphate (R00315, EC 2.7.2.1). Catalysed by acetate kinase: IFJ82_01395.
- Taurine => 5-L-Glutamyl-taurine. (5-L-Glutamyl)-peptide + Taurine <=> Peptide + 5-L-Glutamyl-taurine (R01687, EC 2.3.2.2). Catalysed by gamma-glutamyltranspeptidase / glutathione hydrolase: ggt (IFJ82_04840), IFJ82_13155.

Name of this pathway: Taurine and hypotaurine metabolism - Novacetimonas hansenii
KEGG pathway kha00430
Class: Metabolism > Metabolism of other amino acids
